Oxidative phosphorylation in Fodinibius halophilus

Class: Energy metabolism. Proteins placed by automatic annotation (unreviewed entries).

Member: cytochrome-c oxidase (EC 7.1.1.9). Genes: ctaD (G3569_07815, A0A6M1SWL7)
  4 Fe(II)-[cytochrome c] + O2 + 8 H(+)(in) = 4 Fe(III)-[cytochrome c] + 2 H2O + 4 H(+)(out) [RHEA:11436]
